Organism: Setaria viridis
Source: MapMan bin assignment (PLAZA 5.0)

Genes assigned to this bin (1):
- Sevir.7G225900

MapMan bin: Protein biosynthesis > ribosome biogenesis > small ribosomal subunit (SSU) > SSU processome > pre-40S ribosomal subunit nuclear assembly > assembly factor (NOC4)
Identifier: 17.1.3.2.1.13
Parent bin: Protein biosynthesis > ribosome biogenesis > small ribosomal subunit (SSU) > SSU processome > pre-40S ribosomal subunit nuclear assembly
